A KEGG organism pathway
Organism: Sinorhizobium chiapasense (Prokaryotes > Bacteria > Alphaproteobacteria > Sinorhizobium)
Genes are placed on KEGG's reference pathway by orthology. The organism may not use every step.

[Genes]
  htpG (RB548_28915): (GenBank) molecular chaperone HtpG [K04079]
  RB548_13135: tRNA-Ile [K14230]
  RB548_14760: tRNA-Met [K14230]
  RB548_15235: tRNA-Met [K14230]
  RB548_16740: tRNA-Met [K14230]
  RB548_18840: tRNA-Met [K14230]
  dnaK (RB548_19440): (GenBank) molecular chaperone DnaK [K04043]
  groL (RB548_02655): (GenBank) chaperonin GroEL [K04077; EC 5.6.1.7]
  groL (RB548_05115): (GenBank) chaperonin GroEL [K04077; EC 5.6.1.7]
  groL (RB548_21175): (GenBank) chaperonin GroEL [K04077; EC 5.6.1.7]
  groL (RB548_24215): (GenBank) chaperonin GroEL [K04077; EC 5.6.1.7]
  RB548_15040: gamma-glutamylcyclotransferase [K07232; EC 4.3.2.7]
  RB548_20475: gamma-glutamylcyclotransferase [K07232; EC 4.3.2.7]

This pathway is Integrated stress response (ISR) signaling pathway - Sinorhizobium chiapasense.
KEGG pathway schp04156
Class: Cellular Processes > Cell growth and death
